Protein biosynthesis > ribosome biogenesis > small ribosomal subunit (SSU) > SSU proteome > component eS26
Glycine max, MapMan bin assignment (MapMan store resource 533)

Identifier: 17.1.3.1.28
Parent bin: Protein biosynthesis > ribosome biogenesis > small ribosomal subunit (SSU) > SSU proteome

Genes assigned to this bin (7):
LOC100808790, glyma.16g055600, LOC100784958, LOC100781822, LOC100499862, LOC100305706, LOC100527516
